Organism: Pseudoalteromonas arctica. Proteins placed by automatic annotation (unreviewed entries).

Sub-pathway: CMP-3-deoxy-D-manno-octulosonate from 3-deoxy-D-manno-octulosonate and CTP
Step 1 of 1: 3-deoxy-manno-octulosonate cytidylyltransferase (EC 2.7.7.38). Genes: kdsB (HHO47_00475, A0A7Y0DPX5)
  3-deoxy-alpha-D-manno-oct-2-ulosonate + CTP = CMP-3-deoxy-beta-D-manno-octulosonate + diphosphate [RHEA:23448]

Pathway: CMP-3-deoxy-D-manno-octulosonate biosynthesis (nucleotide-sugar biosynthesis) in Pseudoalteromonas arctica.
